Protein lipoylation via endogenous pathway in Variibacter gotjawalensis

Class: Protein modification. Proteins placed by automatic annotation (unreviewed entries).

Sub-pathway: protein N(6)-(lipoyl)lysine from octanoyl-[acyl-carrier-protein]
Step 1 of 2: lipoyl(octanoyl) transferase (EC 2.3.1.181). Genes: lipB (GJW-30_1_02910, A0A0S3PWQ3)
  octanoyl-[ACP] + L-lysyl-[protein] = N(6)-octanoyl-L-lysyl-[protein] + holo-[ACP] + H(+) [RHEA:17665]
Step 2 of 2: lipoyl synthase (EC 2.8.1.8). Genes: lipA (GJW-30_1_02987, A0A0S3PWY1)
  [[Fe-S] cluster scaffold protein carrying a second [4Fe-4S](2+) cluster] + N(6)-octanoyl-L-lysyl-[protein] + 2 oxidized [2Fe-2S]-[ferredoxin] + 2 S-adenosyl-L-methionine + 4 H(+) = [[Fe-S] cluster scaffold protein] + N(6)-[(R)-dihydrolipoyl]-L-lysyl-[protein] + 4 Fe(3+) + 2 hydrogen sulfide + 2 5'-deoxyadenosine + 2 L-methionine + 2 reduced [2Fe-2S]-[ferredoxin] [RHEA:16585]
